LPS lipid A biosynthesis in Corynebacterium lowii

Class: Bacterial outer membrane biogenesis. Proteins placed by automatic annotation (unreviewed entries).

Member: UDP-N-acetylglucosamine diphosphorylase (EC 2.7.7.23); glucosamine-1-phosphate N-acetyltransferase (EC 2.3.1.157). Genes: glmU (Clow_01688, A0A0N8W079)
  N-acetyl-alpha-D-glucosamine 1-phosphate + UTP + H(+) = UDP-N-acetyl-alpha-D-glucosamine + diphosphate [RHEA:13509]
  alpha-D-glucosamine 1-phosphate + acetyl-CoA = N-acetyl-alpha-D-glucosamine 1-phosphate + CoA + H(+) [RHEA:13725]
